Transport, Outer Membrane in Bacillus filamentosus SGD 14
Subsystem of EMBL GEMs Bacillus filamentosus SGD 14, a genome-scale metabolic model of Bacillus filamentosus SGD 14. It holds 11 reactions and 2 genes.
The model file names no subsystems; reactions are grouped by the subsystem or pathway that their identifiers have in BiGG, VMH, KEGG or MetaCyc, so a group may be only a fragment of its pathway.

reaction | equation | compartment | EC | gene rule | PMID
3-methylbutanoic acid transport via diffusion (extracellular to periplasm) | 3-Methylbutanoic acid [extracellular space] ⇌ 3-Methylbutanoic acid [periplasm] | several | - | motB [WP_019390555_1] | -
4-hydroxybenzaldehyde transport via diffusion (extracellular to periplasm) | 4-Hydroxybenzaldehyde [extracellular space] ⇌ 4-Hydroxybenzaldehyde [periplasm] | several | - | motB [WP_019390555_1] | -
Adenosine transport via diffusion (extracellular to periplasm) | Adenosine [extracellular space] ⇌ Adenosine [periplasm] | several | - | - | -
Benzaldehyde transport via diffusion (Extra-organism to periplasm) | Benzaldehyde [periplasm] ⇌ Benzaldehyde [extracellular space] | several | - | motB [WP_019390555_1] | -
Benzoate transport via diffusion (extracellular to periplasm) | Benzoate [extracellular space] ⇌ Benzoate [periplasm] | several | - | motB [WP_019390555_1] | -
Cromate transport via diffusion (extracellular to periplasm) | Chromate [extracellular space] ⇌ Chromate [periplasm] | several | - | motB [WP_019390555_1] | -
Guanine transport via diffusion (extracellular to periplasm) | Guanine [extracellular space] ⇌ Guanine [periplasm] | several | - | motB [WP_019390555_1] | -
4-hydroxyphenylacetate transport via diffusion (extracellular to periplasm) | 4-Hydroxyphenylacetate [extracellular space] ⇌ 4-Hydroxyphenylacetate [periplasm] | several | - | B1B01_RS05900 [WP_040056423_1] | -
Oxalate:Formate antiporter (extracellular to periplasm) | Oxalate [extracellular space] ⇌ Oxalate [periplasm] | several | - | motB [WP_019390555_1] | -
Protoheme transport irreversible out via diffusion (periplasm to extracellular) | Protoheme [periplasm] → Protoheme [extracellular space] | several | - | - | -
Toluene  outer membrane porin transport | Toluene [extracellular space] ⇌ Toluene [periplasm] | several | - | motB [WP_019390555_1] | -